# Mycolic acid biosynthesis - Bradyrhizobium lupini
KEGG pathway blup00074
Organism: Bradyrhizobium lupini (Prokaryotes > Bacteria > Alphaproteobacteria > Bradyrhizobium)
The steps and any description are KEGG's general ones. This genome's genes are matched to them by orthology.
Only part of this genome's gene assignments is listed here.
Class: Metabolism > Lipid metabolism

Reactions
  Apo-[acyl-carrier protein] => Acyl-carrier protein. CoA + Apo-[acyl-carrier protein] <=> Adenosine 3',5'-bisphosphate + Acyl-carrier protein (R01625, EC 2.7.8.7). Catalysed by holo-[acyl-carrier protein] synthase: acpS (AB3L03_35340).
